Organism: Zoogloea dura. Proteins placed by automatic annotation (unreviewed entries).

Sub-pathway: iminoaspartate from L-aspartate (oxidase route)
Step 1 of 1: L-aspartate oxidase (EC 1.4.3.16). Genes: nadB (HHL15_03500, A0A848G147)
  L-aspartate + O2 = iminosuccinate + H2O2 [RHEA:25876]

Sub-pathway: quinolinate from L-kynurenine
Step 2 of 3: kynureninase (EC 3.7.1.3). Genes: kynU (HHL15_21240, A0A848GAX9)
  L-kynurenine + H2O = anthranilate + L-alanine + H(+) [RHEA:16813]
  3-hydroxy-L-kynurenine + H2O = 3-hydroxyanthranilate + L-alanine + H(+) [RHEA:25143]

Sub-pathway: quinolinate from iminoaspartate
Step 1 of 1: quinolinate synthase (EC 2.5.1.72). Genes: nadA (HHL15_18495, A0A848G673)
  iminosuccinate + dihydroxyacetone phosphate = quinolinate + phosphate + 2 H2O + H(+) [RHEA:25888]

Sub-pathway: nicotinate D-ribonucleotide from quinolinate
Step 1 of 1: nicotinate-nucleotide diphosphorylase (carboxylating) (EC 2.4.2.19). Genes: HHL15_23180 (A0A848GBI0)
  nicotinate beta-D-ribonucleotide + CO2 + diphosphate = quinolinate + 5-phospho-alpha-D-ribose 1-diphosphate + 2 H(+) [RHEA:12733]

Sub-pathway: deamido-NAD(+) from nicotinate D-ribonucleotide
Step 1 of 1: nicotinate-nucleotide adenylyltransferase (EC 2.7.7.18). Genes: nadD (HHL15_11370, A0A848G7F3)
  nicotinate beta-D-ribonucleotide + ATP + H(+) = deamido-NAD(+) + diphosphate [RHEA:22860]

Sub-pathway: NAD(+) from deamido-NAD(+) (L-Gln route)
Step 1 of 1: NAD(+) synthase (glutamine-hydrolyzing) (EC 6.3.5.1). Genes: nadE (HHL15_09310, A0A848G162)
  deamido-NAD(+) + L-glutamine + ATP + H2O = L-glutamate + AMP + diphosphate + NAD(+) + H(+) [RHEA:24384]

Pathway: NAD(+) biosynthesis (cofactor biosynthesis) in Zoogloea dura.
